A KEGG organism pathway
Organism: Comamonas sediminis (Prokaryotes > Bacteria > Betaproteobacteria > Comamonas)
The steps and any description are KEGG's general ones. This genome's genes are matched to them by orthology.

## Reactions
Trinitrotoluene => 4-Hydroxylamino-2,6-dinitrotoluene. Trinitrotoluene + 2 NADPH + 2 H+ <=> 4-Hydroxylamino-2,6-dinitrotoluene + 2 NADP+ + H2O (R08014, EC 1.-.-.-). Catalysed by N-ethylmaleimide reductase: ACQYWY_14575.
Trinitrotoluene => 4-Hydroxylamino-2,6-dinitrotoluene. Trinitrotoluene + 2 NADH + 2 H+ <=> 4-Hydroxylamino-2,6-dinitrotoluene + 2 NAD+ + H2O (R08017, EC 1.-.-.-). Catalysed by N-ethylmaleimide reductase: ACQYWY_14575.
Trinitrotoluene => 2-Hydroxylamino-4,6-dinitrotoluene. Trinitrotoluene + 2 NADH + 2 H+ <=> 2-Hydroxylamino-4,6-dinitrotoluene + 2 NAD+ + H2O (R08042, EC 1.-.-.-). Catalysed by N-ethylmaleimide reductase: ACQYWY_14575.

This pathway is Nitrotoluene degradation - Comamonas sediminis.
KEGG pathway csen00633
Class: Metabolism > Xenobiotics biodegradation and metabolism
